Flavonoid biosynthesis

Organism: Panicum hallii ("FIL2")
Source: Plant Reactome R-PHA-1119531; GO: flavonoid biosynthetic process (GO:0009813)

Inferred computationally, by protein orthology, from the curated rice pathway; names of forms and residue numbers follow that pathway's proteins.

Part of: Secondary metabolism

Steps, following the curated links (steps without a link are placed after those that make their inputs):

Step 1: Naringenin-chalcone synthase
Reaction: 4-coumaroyl-CoA + coumaroyl-CoA + 3 Mal-CoA => apigenin + 3 CO2 + 4 CoA-SH
Compartment: cytosol
Catalysed by: GQ55_8G191000, naringenin-chalcone synthase activity (EC 2.3.1.74)
Where:
  Mal-CoA = malonyl-CoA(5-)
  CoA-SH = coenzyme A(4-)
Followed by: step 2

Step 2: Chalcone isomerase
Reaction: apigenin => naringenin
Compartment: cytosol
Catalysed by: Homologues of chalcone isomerase (LOC_Os03g60509.1), chalcone isomerase activity (EC 5.5.1.6)
Where:
  naringenin = (S)-naringenin
  Homologues of chalcone isomerase (LOC_Os03g60509.1) = any of GQ55_9G031100, GQ55_3G134000
Followed by: step 3

Step 3: Naringenin 3-dioxygenase
Reaction: naringenin + O2 + 2OG => CO2 + SUCCA + dihydrokaempferol
Compartment: cytosol
Catalysed by: GQ55_7G318400, flavanone 3-dioxygenase activity (EC 1.14.11.9)
Where:
  2OG = 2-oxoglutarate(2-)
  SUCCA = succinate(2-)

Step 4: 4-coumaroyl-CoA+coumaroyl-CoA+malonyl-CoA+NADPH->isoliquiritigenin+coenzyme A+CO2+NADP++H2O
Reaction: 4-coumaroyl-CoA + coumaroyl-CoA + NADPH + 3 Mal-CoA + H+ => isoliquiritigenin + 3 CO2 + NADP+ + H2O + 4 CoA-SH
Compartment: cytosol
Catalysed by: GQ55_8G191000, acyltransferase activity, transferring groups other than amino-acyl groups (EC 2.3.1)

Members (4): GQ55_3G134000, GQ55_7G318400, GQ55_8G191000, GQ55_9G031100